Organism: Marchantia polymorpha
Source: MapMan bin assignment (PLAZA 5.0)

Genes assigned to this bin (1):
- Mapoly0032s0104

MapMan bin: Protein modification > phosphorylation > protein serine/threonine phosphatase superfamily > PPP Fe-Zn-dependent phosphatase families > PP2A-class  phosphatase complexes > regulatory component B
Identifier: 18.4.25.1.2.2
Parent bin: Protein modification > phosphorylation > protein serine/threonine phosphatase superfamily > PPP Fe-Zn-dependent phosphatase families > PP2A-class  phosphatase complexes
